A KEGG organism pathway
Organism: Streptomyces pratensis (Prokaryotes > Bacteria > Actinomycetota > Streptomyces)
Derived from the reference map by orthology, which does not show that the pathway is active here.

## Reactions
Streptomycin => Streptomycin 6-phosphate. ATP + Streptomycin <=> ADP + Streptomycin 6-phosphate (R02225, EC 2.7.1.72). Catalysed by streptomycin 6-kinase: Sfla_6555.
D-Glucose 1-phosphate <=> D-Glucose 6-phosphate (R08639, EC 5.4.2.2). Catalysed by phosphoglucomutase: Sfla_5973.
D-Glucose 6-phosphate <=> 1D-myo-Inositol 3-phosphate (R07324, EC 5.5.1.4). Catalysed by myo-inositol-1-phosphate synthase: Sfla_0840, Sfla_3160.
1D-myo-Inositol 3-phosphate => myo-Inositol. 1D-myo-Inositol 3-phosphate + H2O <=> myo-Inositol + Orthophosphate (R01187, EC 3.1.3.25). Catalysed by myo-inositol-1(or 4)-monophosphatase: Sfla_1508.
myo-Inositol => 2,4,6/3,5-Pentahydroxycyclohexanone. myo-Inositol + NAD+ <=> 2,4,6/3,5-Pentahydroxycyclohexanone + NADH + H+ (R01183, EC 1.1.1.18). Catalysed by myo-inositol 2-dehydrogenase / D-chiro-inositol 1-dehydrogenase: Sfla_1017.
D-Glucose => D-Glucose 6-phosphate. ATP + D-Glucose <=> ADP + D-Glucose 6-phosphate (R00299, EC 2.7.1.2). Catalysed by glucokinase: Sfla_4692, Sfla_2800, Sfla_5761, Sfla_1012, Sfla_1124.

The pathway described above: Streptomycin biosynthesis - Streptomyces pratensis
KEGG pathway sfa00521
Class: Metabolism > Biosynthesis of other secondary metabolites

Streptomycin is an aminocyclitol-aminoglycoside antibiotic produced by Streptomyces griseus. Streptomycin consists of aminocyclitol (streptidine), 6-deoxyhexose (streptose), and N-methyl-L-glucosamine moieties, which are formed by independent biosynthetic pathways. All of the moieties are derived from D-glucose. The streptidine moiety is synthesized via myo-inositol, which is then oxidized at C-1 and transaminated to give scyllo-inosamine. After phosphorylation, the compound is transamidinated by arginine. The same procedure is repeated at the C-3 position. The streptose moiety is made from D-glucose via a dTDP-glucose pathway. The exact biosynthetic route for the N-methyl-L-glucosamine moiety is unknown, though the biosynthetic gene cluster have been proposed.
